MapMan bin: Multi-process regulation > ppGpp (hyperphosphorylated guanylate) signalling > ppGpp synthetase (CRSH)
Species: Eucalyptus grandis
Database: MapMan bin assignment (PLAZA 5.0)
Identifier: 27.13.1
Parent bin: Multi-process regulation > ppGpp (hyperphosphorylated guanylate) signalling

Genes assigned to this bin (1):
- LOC104415297 (probable GTP diphosphokinase CRSH, chloroplastic)
